Gluconeogenesis in Bartonella rochalimae ATCC BAA-1498

Class: Carbohydrate biosynthesis. Proteins placed by automatic annotation (unreviewed entries).

Member: glucose-6-phosphate isomerase (EC 5.3.1.9). Genes: pgi (O99_00661, E6YKC2)
  alpha-D-glucose 6-phosphate = beta-D-fructose 6-phosphate [RHEA:11816]
Member: triose-phosphate isomerase (EC 5.3.1.1). Genes: tpiA (O99_01241, E6YLB6)
  D-glyceraldehyde 3-phosphate = dihydroxyacetone phosphate [RHEA:18585]
